EMBL GEMs Olleya marilimosa CAM030: Anaplerotic Reactions
Organism: Olleya marilimosa CAM030
7 reactions and 8 genes.
The model file names no subsystems; reactions are grouped by the subsystem or pathway that their identifiers have in BiGG, VMH, KEGG or MetaCyc, so a group may be only a fragment of its pathway.

- Isocitrate -> Glyoxylate + Succinate in the cytosol. Isocitrate lyase (EC 4.1.3.1), encoded by M890_RS0106785.
- Acetyl-CoA + Glyoxylate + H2O -> CoA + H+ + L-Malate in the cytosol. Malate synthase (EC 2.3.3.9), encoded by aceB.
- L-Malate + NADP+ -> CO2 + NADPH + Pyruvate in the cytosol. Malic enzyme (NADP) (EC 1.1.1.40), encoded by M890_RS0109950.
- H2O + Diphosphate -> H+ + 2 Phosphate in the cytosol. Inorganic diphosphatase (EC 3.6.1.1), encoded by M890_RS0104015 or surE or M890_RS0110360.
- H2O + Inorganic triphosphate -> H+ + Phosphate + Diphosphate in the cytosol. Inorganic triphosphatase (EC 3.6.1.25), encoded by M890_RS0104015 or surE.
- CO2 + H2O + Phosphoenolpyruvate -> H+ + Oxaloacetate + Phosphate in the cytosol. Phosphoenolpyruvate carboxylase (EC 4.1.1.31), encoded by M890_RS0115085.
- ATP + Oxaloacetate -> ADP + CO2 + Phosphoenolpyruvate in the cytosol. Phosphoenolpyruvate carboxykinase (EC 4.1.1.49), encoded by pckA.

Genes: M890_RS0106785, aceB, M890_RS0109950, M890_RS0104015, surE, M890_RS0110360, M890_RS0115085, pckA